Organism: Cyphellophora europaea CBS 101466. Proteins placed by automatic annotation (unreviewed entries).

Sub-pathway: AMP from IMP
Step 1 of 2: adenylosuccinate synthase (EC 6.3.4.4). Genes: HMPREF1541_01535 (W2S114)
  IMP + L-aspartate + GTP = N(6)-(1,2-dicarboxyethyl)-AMP + GDP + phosphate + 2 H(+) [RHEA:15753]
Step 2 of 2: adenylosuccinate lyase (EC 4.3.2.2). Genes: HMPREF1541_06105 (W2RW28)
  (2S)-2-[5-amino-1-(5-phospho-beta-D-ribosyl)imidazole-4-carboxamido]succinate = 5-amino-1-(5-phospho-beta-D-ribosyl)imidazole-4-carboxamide + fumarate [RHEA:23920]
  N(6)-(1,2-dicarboxyethyl)-AMP = fumarate + AMP [RHEA:16853]

Pathway: AMP biosynthesis via de novo pathway (purine metabolism) in Cyphellophora europaea CBS 101466.
